A KEGG organism pathway
Organism: Polynucleobacter corsicus (Prokaryotes > Bacteria > Betaproteobacteria > Polynucleobacter)
Derived from the reference map by orthology, which does not show that the pathway is active here.

[Reaction sequence 1 (genes listed for only part of it)]
(1) Propanoyl-CoA => (S)-Methylmalonyl-CoA. ATP + Propanoyl-CoA + HCO3- <=> ADP + Orthophosphate + (S)-Methylmalonyl-CoA (R01859, EC 6.4.1.3). Catalysed by propionyl-CoA carboxylase alpha subunit: accC (C2747_05230); propionyl-CoA carboxylase beta subunit: C2747_05225.
(2) (S)-Methylmalonyl-CoA <=> (R)-Methylmalonyl-CoA. Reaction R02765. No gene is listed for this step.
(3) (R)-Methylmalonyl-CoA <=> Succinyl-CoA (R00833, EC 5.4.99.2). Catalysed by methylmalonyl-CoA mutase: scpA (C2747_05215).

[Further reactions]
  Propenoyl-CoA <=> 3-Hydroxypropionyl-CoA. 3-Hydroxypropionyl-CoA <=> Propenoyl-CoA + H2O (R03045, EC 4.2.1.17). Catalysed by enoyl-CoA hydratase: C2747_00820.
  3-Oxopropanoate => Acetyl-CoA. 3-Oxopropanoate + CoA + NAD+ <=> Acetyl-CoA + CO2 + NADH + H+ (R00705, EC 1.2.1.18, 1.2.1.27). Catalysed by malonate-semialdehyde dehydrogenase (acetylating) / methylmalonate-semialdehyde dehydrogenase: C2747_04265.
  3-Oxopropanoate => Acetyl-CoA. 3-Oxopropanoate + CoA + NADP+ <=> Acetyl-CoA + CO2 + NADPH + H+ (R00706, EC 1.2.1.18). Catalysed by malonate-semialdehyde dehydrogenase (acetylating) / methylmalonate-semialdehyde dehydrogenase: C2747_04265.
  (Z)-But-2-ene-1,2,3-tricarboxylate <=> (2S,3R)-3-Hydroxybutane-1,2,3-tricarboxylate. (2S,3R)-3-Hydroxybutane-1,2,3-tricarboxylate <=> (Z)-But-2-ene-1,2,3-tricarboxylate + H2O (R04425, EC 4.2.1.99). Catalysed by aconitate hydratase 2 / 2-methylisocitrate dehydratase: C2747_05380.
  Propanoyl-CoA <=> Propionyladenylate. Propionyladenylate + CoA <=> AMP + Propanoyl-CoA (R00926, EC 6.2.1.1, 6.2.1.17). Catalysed by acetyl-CoA synthetase: acs (C2747_03815); propionyl-CoA synthetase: C2747_04320.
  Propionyladenylate <=> Propanoate. ATP + Propanoate <=> Diphosphate + Propionyladenylate (R01354, EC 6.2.1.1, 6.2.1.17). Catalysed by acetyl-CoA synthetase: acs; propionyl-CoA synthetase: C2747_04320.
  Enzyme N6-(dihydrolipoyl)lysine => Enzyme N6-(lipoyl)lysine. Enzyme N6-(dihydrolipoyl)lysine + NAD+ <=> Enzyme N6-(lipoyl)lysine + NADH + H+ (R07618, EC 1.8.1.4). Catalysed by dihydrolipoyl dehydrogenase: lpdA (C2747_04865), lpdA (C2747_05935).
  Propenoyl-CoA => Propanoyl-CoA. Propanoyl-CoA + NADP+ <=> Propenoyl-CoA + NADPH + H+ (R00919, EC 1.3.1.-). Catalysed by acrylyl-CoA reductase (NADPH): C2747_09930.
  Acetyl-CoA => Malonyl-CoA. ATP + Acetyl-CoA + HCO3- <=> ADP + Orthophosphate + Malonyl-CoA (R00742, EC 6.4.1.2). Catalysed by acetyl-CoA carboxylase, biotin carboxylase subunit: accC (C2747_01105); acetyl-CoA carboxylase carboxyl transferase subunit alpha: C2747_04955; acetyl-CoA carboxylase carboxyl transferase subunit beta: C2747_05735; acetyl-CoA carboxylase biotin carboxyl carrier protein: C2747_01110.
  Malonyl-CoA => Acetyl-CoA. Malonyl-CoA <=> Acetyl-CoA + CO2 (R00233, EC 4.1.1.9). Catalysed by malonyl-CoA decarboxylase: C2747_02390.
  (S)-Methylmalonate semialdehyde => Propanoyl-CoA. (S)-Methylmalonate semialdehyde + CoA + NAD+ <=> Propanoyl-CoA + CO2 + NADH + H+ (R00935, EC 1.2.1.27). Catalysed by malonate-semialdehyde dehydrogenase (acetylating) / methylmalonate-semialdehyde dehydrogenase: C2747_04265.
  Succinate <=> Succinyl-CoA. ATP + Succinate + CoA <=> ADP + Orthophosphate + Succinyl-CoA (R00405, EC 6.2.1.5). Catalysed by succinyl-CoA synthetase alpha subunit: sucD (C2747_09195); succinyl-CoA synthetase beta subunit: sucC (C2747_09200).

The pathway described above: Propanoate metabolism - Polynucleobacter corsicus
KEGG pathway pcos00640
Class: Metabolism > Carbohydrate metabolism
